# Cell wall organisation > sporopollenin > export > sporopollenin precursor exporter

Organism: Actinidia chinensis
Source: MapMan bin assignment (PLAZA 5.0)

Genes assigned to this bin (1):
- Actinidia03625

Identifier: 21.8.2.1
Parent bin: Cell wall organisation > sporopollenin > export
